A KEGG organism pathway
Organism: Streptomyces nodosus (Prokaryotes > Bacteria > Actinomycetota > Streptomyces)
Projected from a reference pathway through KEGG orthologs, so not all of it need apply to this organism.
Only part of this genome's gene assignments is listed here.

Genes:
- secA (CP978_13695): preprotein translocase subunit SecA [K03070; EC 7.4.2.8]
- secD (CP978_07100): preprotein translocase subunit SecD [K03072]
- secE (CP978_19880): preprotein translocase subunit SecE [K03073]
- secF (CP978_07095): preprotein translocase subunit SecF [K03074]
- secG (CP978_09410): preprotein translocase subunit SecG [K03075]
- secY (CP978_20185): preprotein translocase subunit SecY [K03076]
- ftsY (CP978_24075): fused signal recognition particle receptor [K03110]
- tatA (CP978_07735): twin-arginine translocase TatA/TatE family subunit [K03116]
- tatC (CP978_07730): sec-independent protein translocase protein TatC [K03118]
- yajC (CP978_07105): preprotein translocase subunit YajC [K03210]
- yidC (CP978_13205): YidC/Oxa1 family membrane protein insertase [K03217]
- yidC (CP978_17405): YidC/Oxa1 family membrane protein insertase [K03217]
- secD (CP978_31995): SecD/SecF fusion protein [K12257]

The pathway described above: Bacterial secretion system - Streptomyces nodosus
KEGG pathway snq03070
Class: Environmental Information Processing > Membrane transport

Gram-negative bacteria secrete a wide range of proteins whose functions include biogenesis of organelles, such as pilli and flagella, nutrient acquisition, virulence, and efflux of drugs and other toxins. Six distinct secretion systems have been shown to mediate protein export through the inner and outer membranes of Gram-negative bacteria. These pathways are highly conserved throughout the Gram-negative bacterial species. In Gram-positive bacteria, secreted proteins are commonly translocated across the single membrane by the Sec pathway or the two-arginine (Tat) pathway.
